# Phenylalanine metabolism - Cellulophaga baltica NN016038
KEGG pathway cbal00360
Organism: Cellulophaga baltica NN016038 (Prokaryotes > Bacteria > Bacteroidota > Cellulophaga)
Derived from the reference map by orthology, which does not show that the pathway is active here.
Class: Metabolism > Amino acid metabolism

## Reactions
* trans-Cinnamate => cis-3-(3-Carboxyethenyl)-3,5-cyclohexadiene-1,2-diol. trans-Cinnamate + Oxygen + NADH + H+ <=> cis-3-(3-Carboxyethenyl)-3,5-cyclohexadiene-1,2-diol + NAD+ (R06783, EC 1.14.12.19). Catalysed by 3-phenylpropionate/trans-cinnamate dioxygenase ferredoxin reductase component: M667_11695.
* 2-Hydroxy-6-ketononatrienedioate => 2-Hydroxy-2,4-pentadienoate. 2-Hydroxy-6-ketononatrienedioate + H2O <=> 2-Hydroxy-2,4-pentadienoate + Fumarate (R06789, EC 3.7.1.14). Catalysed by 2-hydroxy-6-oxonona-2,4-dienedioate hydrolase: M667_08330.
* Phenylacetyl-CoA => 2-(1,2-Epoxy-1,2-dihydrophenyl)acetyl-CoA. Phenylacetyl-CoA + Oxygen + NADPH + H+ <=> 2-(1,2-Epoxy-1,2-dihydrophenyl)acetyl-CoA + H2O + NADP+ (R09838, EC 1.14.13.149). Catalysed by ring-1,2-phenylacetyl-CoA epoxidase subunit PaaE: M667_05460.
* (3S)-3-Hydroxyadipyl-CoA => 3-Oxoadipyl-CoA. (3S)-3-Hydroxyadipyl-CoA + NAD+ <=> 3-Oxoadipyl-CoA + NADH + H+ (R06941, EC 1.1.1.157). Catalysed by 3-hydroxybutyryl-CoA dehydrogenase: M667_17585.
* 2-Hydroxy-6-oxonona-2,4-diene-1,9-dioate => Succinate + 2-Hydroxy-2,4-pentadienoate. 2-Hydroxy-2,4-pentadienoate + Succinate <=> 2-Hydroxy-6-oxonona-2,4-diene-1,9-dioate + H2O (R02603, EC 3.7.1.14). Catalysed by 2-hydroxy-6-oxonona-2,4-dienedioate hydrolase: M667_08330.
* Phenylpropanoate => cis-3-(Carboxy-ethyl)-3,5-cyclo-hexadiene-1,2-diol. Phenylpropanoate + Oxygen + NADH + H+ <=> cis-3-(Carboxy-ethyl)-3,5-cyclo-hexadiene-1,2-diol + NAD+ (R06782, EC 1.14.12.19). Catalysed by 3-phenylpropionate/trans-cinnamate dioxygenase ferredoxin reductase component: M667_11695.
* Phenylpyruvate <=> L-Phenylalanine. L-Phenylalanine + 2-Oxoglutarate <=> Phenylpyruvate + L-Glutamate (R00694, EC 2.6.1.1, 2.6.1.9). Catalysed by aspartate aminotransferase: M667_08635, M667_08915; histidinol-phosphate aminotransferase: M667_17135, M667_07055.
* Phenylpyruvate => 2-Hydroxyphenylacetate. Phenylpyruvate + Oxygen <=> 2-Hydroxyphenylacetate + CO2 (R01372, EC 1.13.11.27). Catalysed by 4-hydroxyphenylpyruvate dioxygenase: M667_03780.
* 2-Phenylacetamide => Phenylacetic acid. 2-Phenylacetamide + H2O <=> Phenylacetic acid + Ammonia (R02540, EC 3.5.1.4). Catalysed by amidase: M667_09510.
* L-Phenylalanine => 2-Phenylacetamide. L-Phenylalanine + Oxygen <=> 2-Phenylacetamide + CO2 (R00698, EC 1.11.1.21). Catalysed by catalase-peroxidase: M667_03680.
* Phenethylamine <=> Phenylacetaldehyde. Phenethylamine + Oxygen + H2O <=> Phenylacetaldehyde + Ammonia + Hydrogen peroxide (R02613, EC 1.4.3.4). Catalysed by monoamine oxidase: M667_04525.
* L-Phenylalanine => L-Tyrosine. Tetrahydrobiopterin + L-Phenylalanine + Oxygen <=> Dihydrobiopterin + L-Tyrosine + H2O (R01795, EC 1.14.16.1). Catalysed by phenylalanine-4-hydroxylase: M667_01885.
